L-valine biosynthesis in Saltatorellus ferox

Class: Amino-acid biosynthesis. Proteins placed by automatic annotation (unreviewed entries).

Sub-pathway: L-valine from pyruvate
Step 4 of 4: branched-chain-amino-acid transaminase (EC 2.6.1.42). Genes: ilvE_2 (Poly30_49160, A0A518EZ55)
  L-isoleucine + 2-oxoglutarate = (S)-3-methyl-2-oxopentanoate + L-glutamate [RHEA:24801]
  L-valine + 2-oxoglutarate = 3-methyl-2-oxobutanoate + L-glutamate [RHEA:24813]
  L-leucine + 2-oxoglutarate = 4-methyl-2-oxopentanoate + L-glutamate [RHEA:18321]
Step 4 of 4: branched-chain-amino-acid transaminase (EC 2.6.1.42). Genes: ilvE_1 (Poly30_43110, A0A518EXC9)
  L-valine + 2-oxoglutarate = 3-methyl-2-oxobutanoate + L-glutamate [RHEA:24813]
  L-isoleucine + 2-oxoglutarate = (S)-3-methyl-2-oxopentanoate + L-glutamate [RHEA:24801]
  L-leucine + 2-oxoglutarate = 4-methyl-2-oxopentanoate + L-glutamate [RHEA:18321]
